Clusters of the STRING functional association network
Organism: Kosakonia radicincitans

Mixed, incl. DUF883 N-terminal domain, and Ubiquinone and other terpenoid-quinone biosynthesis: APG16210.1, APG16362.1, APG16383.1, osmY, psiF, dps, APG17567.1, wrbA, APG17604.1, APG17720.1, APG17721.1, APG17757.1, APG17762.1, ghoS, APG17914.1, rpsV, APG18514.1, elaB, APG19421.1, APG19514.1, ygdR, APG21100.1, APG20061.1, APG20062.1, APG20063.1, APG20448.1, APG20460.1, APG20877.1, APG20880.1
Mostly uncharacterized, incl. DUF883 N-terminal domain, and Bacterial OsmY and nodulation domain: osmY, psiF, dps, APG17604.1, APG17720.1, APG17721.1, APG17757.1, APG17762.1, ghoS, APG17914.1, rpsV, APG18514.1, elaB, APG19421.1, ygdR, APG21100.1, APG20061.1, APG20062.1, APG20063.1, APG20448.1, APG20460.1, APG20877.1, APG20880.1
Mixed, incl. DUF883 N-terminal domain, and Bacterial OsmY and nodulation domain: osmY, dps, rpsV, elaB, APG19421.1, ygdR, APG21100.1, APG20061.1, APG20062.1, APG20063.1, APG20448.1, APG20877.1
Mixed, incl. DUF883 N-terminal domain, and Oxidoreductase activity, acting on metal ions: dps, elaB, APG19421.1, APG21100.1, APG20061.1, APG20062.1, APG20063.1
Mostly uncharacterized, incl. Alpha,alpha-trehalose-phosphate synthase (UDP-forming) activity, and Phosphotransferase enzyme family: psiF, APG17604.1, APG17720.1, APG17721.1, APG17757.1, APG17762.1, ghoS, APG17914.1, APG18514.1, APG20460.1, APG20880.1
Mixed, incl. Alpha,alpha-trehalose-phosphate synthase (UDP-forming) activity, and Phosphotransferase enzyme family: APG17604.1, APG17762.1, ghoS, APG17914.1, APG20460.1, APG20880.1
Mixed, incl. Protein repair, and Protein kinase activity: psiF, APG17720.1, APG17721.1, APG17757.1, APG18514.1
NADPH-dependent FMN reductase, and Flavodoxin domain: APG16210.1, APG16362.1, APG16383.1, APG17567.1, wrbA, APG19514.1
Glycoside metabolic process, and Cell morphogenesis: dsrB, yodD, APG18676.1, APG18714.1, APG18715.1
Mixed, incl. Regulation of kinase activity, and Protein of unknown function (DUF805): azoR-2, APG20057.1, exuR, APG20059.1, mzrA, APG20064.1, APG20065.1, APG20066.1
Mostly uncharacterized, incl. Response to cobalt ion, and Helix_turn_helix, Lux Regulon: APG16112.1, APG16153.1, APG16238.1, APG16239.1, APG16240.1, APG16241.1, APG16242.1, APG16244.1, APG16245.1, APG16246.1, APG16247.1, APG16422.1, bglJ, APG20924.1, leuO, APG16817.1, APG16818.1, APG16888.1, APG16985.1, APG20953.1, APG17181.1, chiP, ybiO, APG17428.1, APG17688.1, APG20992.1, APG18105.1, APG18106.1, APG18149.1, APG21014.1, APG18150.1, APG18197.1, APG18200.1, hslJ, osmB, APG18332.1, APG18357.1, sbmC, APG18829.1, APG18957.1, APG18958.1, APG19061.1, APG19225.1, APG19226.1, APG20032.1, APG20342.1, mtlR, APG20485.1, APG20879.1
Mostly uncharacterized, incl. Response to cobalt ion, and ATPase activator activity: APG16112.1, APG16153.1, APG16238.1, APG16239.1, APG16240.1, APG16241.1, APG16242.1, APG16244.1, APG16245.1, APG16246.1, APG16247.1, APG16817.1, APG16818.1, APG16985.1, APG17428.1, APG17688.1, APG18105.1, APG18106.1, APG18149.1, APG21014.1, APG18150.1, APG18357.1, APG19225.1, APG19226.1, APG20032.1, APG20879.1
Mostly uncharacterized, incl. Response to cobalt ion, and ATPase activator activity: APG16112.1, APG16153.1, APG16238.1, APG16239.1, APG16240.1, APG16241.1, APG16242.1, APG16244.1, APG16245.1, APG16246.1, APG16247.1, APG16817.1, APG16818.1, APG17688.1, APG18149.1, APG21014.1, APG18150.1, APG19225.1, APG19226.1, APG20032.1, APG20879.1
Mixed, incl. Response to cobalt ion, and ATPase activator activity: APG16112.1, APG16153.1, APG16817.1, APG16818.1, APG17688.1, APG18149.1, APG21014.1, APG18150.1, APG19225.1, APG19226.1, APG20032.1, APG20879.1
Mixed, incl. ATPase activator activity, and F plasmid transfer operon, TraF, protein: APG16153.1, APG18149.1, APG21014.1, APG18150.1, APG20032.1, APG20879.1
Mixed, incl. L-seryl-tRNASec selenium transferase activity, and Lyase: APG16238.1, APG16239.1, APG16240.1, APG16241.1, APG16242.1, APG16244.1, APG16245.1
Mixed, incl. Autotransporter beta-domain, and Iron-dependent Transcriptional regulator: APG16985.1, APG17428.1, APG18105.1, APG18106.1, APG18357.1
Mostly uncharacterized, incl. Regulation of isomerase activity, and Helix_turn_helix, Lux Regulon: APG16422.1, bglJ, APG20924.1, leuO, APG16888.1, APG20953.1, APG17181.1, chiP, ybiO, APG20992.1, APG18197.1, APG18200.1, hslJ, osmB, APG18332.1, sbmC, APG18829.1, APG18957.1, APG18958.1, APG19061.1, APG20342.1, mtlR, APG20485.1
Mixed, incl. Regulation of isomerase activity, and Helix_turn_helix, Lux Regulon: APG16422.1, bglJ, leuO, APG20953.1, APG17181.1, chiP, ybiO, APG20992.1, APG18200.1, hslJ, osmB, sbmC, APG18957.1, APG18958.1, APG19061.1, APG20342.1, mtlR, APG20485.1
Mixed, incl. Regulation of isomerase activity, and Ion channel: APG16422.1, bglJ, leuO, APG20953.1, APG17181.1, chiP, ybiO, APG18200.1, hslJ, sbmC, APG19061.1
Mixed, incl. Ion channel, and Bacterial microcompartment: APG16422.1, bglJ, APG17181.1, APG18200.1, APG19061.1
Protein export: secA, yajC, secD, secF, ffh, secG, secY, ftsY, yidC, secE
Mixed, incl. Glycine zipper 2TM domain, and Probable molybdopterin binding domain: APG20992.1, osmB, APG18957.1, APG18958.1, APG20342.1, mtlR, APG20485.1
Mixed, incl. Inverse autotransporter, beta-domain, and MASE1: APG20924.1, APG16888.1, APG18197.1, APG18332.1, APG18829.1
Intracellular protein transmembrane transport, and Protein-transporting ATPase activity: secA, secG, secY, yidC, secE
Mixed, incl. Extracellular polysaccharide metabolic process, and Dynamin family: crfC, APG16109.1, APG16269.1, APG16270.1, APG16676.1, APG16995.1, APG17665.1, APG17740.1, APG17989.1, ycgR, APG20054.1, APG20858.1, APG20859.1, APG20860.1, APG20861.1
Extracellular polysaccharide metabolic process, and LexA-binding, inner membrane-associated putative hydrolase: APG16995.1, APG17665.1, APG20858.1, APG20859.1, APG20860.1, APG20861.1
Mixed, incl. Dynamin family, and HDOD domain: crfC, APG16109.1, APG17740.1, APG17989.1, ycgR
Mixed, incl. Cellulose metabolic process, and Ethanolamine ammonia-lyase activity: APG16226.1, APG16227.1, APG16355.1, APG16356.1, APG16357.1, APG16358.1, APG16562.1, APG16781.1, APG16782.1, APG16784.1, APG16785.1, eat, APG16938.1, A3780_05295, APG17153.1, ves, APG17885.1, APG19564.1, APG19565.1, APG19664.1, bcsA-2, APG19666.1, APG19667.1, APG19668.1, APG19671.1, APG20292.1, bcsC, bcsZ, bcsB, bcsA, bcsQ, APG20431.1, bcsE, bcsF, bcsG, APG20435.1, APG20436.1, APG20437.1, bcsB-2, bcsA-3, yhjQ, bcsO, APG20478.1
Mixed, incl. Cellulose metabolic process, and Protein of unknown function (DUF2971): APG16226.1, APG16227.1, APG16355.1, APG16356.1, APG16357.1, APG16358.1, APG16562.1, APG16938.1, A3780_05295, APG17153.1, ves, APG17885.1, bcsA-2, APG19666.1, APG19667.1, APG19668.1, APG19671.1, APG20292.1, bcsC, bcsZ, bcsB, bcsA, bcsQ, APG20431.1, bcsE, bcsF, bcsG, APG20435.1, APG20436.1, APG20437.1, bcsB-2, bcsA-3, yhjQ, bcsO, APG20478.1
Cellulose metabolic process: bcsA-2, APG19666.1, APG19667.1, APG19668.1, APG19671.1, bcsC, bcsZ, bcsB, bcsA, bcsQ, APG20431.1, bcsE, bcsF, bcsG, APG20435.1, APG20436.1, APG20437.1, bcsB-2, bcsA-3, yhjQ, bcsO
Cellulose metabolic process, and Anion-transporting ATPase: bcsA-2, APG19666.1, APG19667.1, APG19668.1, APG19671.1, APG20435.1, APG20436.1, APG20437.1, bcsB-2, bcsA-3, yhjQ, bcsO
Cellulose metabolic process: APG20435.1, APG20436.1, APG20437.1, bcsB-2, bcsA-3
Cellulose biosynthesis, and Cellulose synthase subunit D: bcsA-2, APG19666.1, APG19667.1, APG19668.1, APG19671.1
Cellulose metabolic process: bcsC, bcsZ, bcsB, bcsA, bcsQ, APG20431.1
Mixed, incl. Protein of unknown function (DUF2971), and HutD: APG16226.1, APG16227.1, APG16355.1, APG16356.1, APG16357.1, APG16358.1, APG16938.1, A3780_05295, APG17153.1, ves, APG20292.1, APG20478.1
Mixed, incl. Chromatin remodeling, and Likely ribonuclease with RNase H fold.: APG16355.1, APG16356.1, APG16357.1, APG16358.1, APG17153.1, APG20292.1
Ethanolamine ammonia-lyase activity, and Diol catabolic process: APG16781.1, APG16782.1, APG16784.1, APG16785.1, eat
Mixed, incl. O-Antigen nucleotide sugar biosynthesis, and Glycosyl transferase family 2: galM, galK, galT, galE, APG18046.1, A3780_11170, APG18087.1, galU, APG18643.1, APG18645.1, APG18646.1, APG18647.1, APG18786.1, APG18787.1, APG18789.1, APG18790.1, APG18791.1, APG21042.1, A3780_14935, APG18793.1, APG18794.1, APG18795.1, APG18796.1, APG18797.1, APG18798.1, APG18799.1, APG18800.1, APG18801.1, APG18802.1, galF, wcaM, wcaL, wcaK, APG18807.1, wcaJ, cpsG, cpsB, wcaI, gmm, fcl, gmd, wcaF, wcaE, wcaD, wcaC, wcaA, wzc, wzb, APG18822.1, wcaA-2, galU-2
Mixed, incl. O-Antigen nucleotide sugar biosynthesis, and Glycosyl transferase family 2: APG18046.1, A3780_11170, APG18087.1, APG18643.1, APG18645.1, APG18646.1, APG18647.1, A3780_14935, APG18793.1, APG18794.1, APG18795.1, APG18796.1, APG18797.1, APG18798.1, APG18799.1, APG18800.1, APG18801.1, APG18802.1, wcaM, wcaL, wcaK, APG18807.1, wcaJ, cpsG, cpsB, wcaI, gmm, fcl, gmd, wcaF, wcaE, wcaD, wcaC, wcaA, wzc, wzb, APG18822.1, wcaA-2
